# Carbon fixation in photosynthetic organisms - Pseudomonas allii To-1
KEGG pathway pdal00710
Organism: Pseudomonas allii To-1 (Prokaryotes > Bacteria > other Gammaproteobacteria > Pseudomonadales)
Derived from the reference map by orthology, which does not show that the pathway is active here.
Only part of this genome's gene assignments is listed here.
Class: Metabolism > Energy metabolism

Reactions:
* D-Glyceraldehyde 3-phosphate <=> Glycerone phosphate (R01015, EC 5.3.1.1). Catalysed by triosephosphate isomerase (TIM): tpiA (PALTO1_50750).
